UDP-N-acetyl-alpha-D-glucosamine biosynthesis in Anas platyrhynchos

Class: Nucleotide-sugar biosynthesis. Proteins placed by automatic annotation (unreviewed entries).

Sub-pathway: N-acetyl-alpha-D-glucosamine 1-phosphate from alpha-D-glucosamine 6-phosphate (route I)
Step 1 of 2: glucosamine-phosphate N-acetyltransferase (EC 2.3.1.4). Genes: Anapl_14310 (R0L7V9)
  D-glucosamine 6-phosphate + acetyl-CoA = N-acetyl-D-glucosamine 6-phosphate + CoA + H(+) [RHEA:10292]
Step 2 of 2: phosphoacetylglucosamine mutase (EC 5.4.2.3). Genes: Anapl_11651 (R0LB99)
  N-acetyl-alpha-D-glucosamine 1-phosphate = N-acetyl-D-glucosamine 6-phosphate [RHEA:23804]
